L-phenylalanine biosynthesis in Dacryopinax primogenitus

Class: Amino-acid biosynthesis. Proteins placed by automatic annotation (unreviewed entries).

Other members. Genes: DACRYDRAFT_58263 (M5FRU2)
